Organism: Spirodela polyrhiza
Source: MapMan bin assignment (MapMan store resource 545)

Metabolite transporter (25):
spipo3g0017300, spipo13g0035000, spipo3g0016900, spipo7g0041000, spipo1g0097600, spipo17g0027900, spipo1g0093700, spipo21g0034100, spipo3g0017100, spipo14g0049500, spipo28g0008700, spipo13g0034800, spipo0g0190000, spipo11g0057800, spipo17g0028000, spipo3g0108400, spipo19g0023900, spipo3g0017200, spipo8g0060200, spipo8g0027700, spipo2g0114400, spipo3g0032800, spipo14g0049800, spipo14g0039000, spipo24g0014600

Metabolite transporter (1):
spipo17g0013300

Metal-citrate complex transporter (3):
spipo23g0041700, spipo24g0014600, spipo6g0027500

MapMan bin: Solute transport > carrier-mediated transport > MOP superfamily > MATE family
Identifier: 24.2.4.1
Parent bin: Solute transport > carrier-mediated transport > MOP superfamily
Child terms with annotated genes: Solute transport > carrier-mediated transport > MOP superfamily > MATE family > metabolite transporter (DTX) (25); Solute transport > carrier-mediated transport > MOP superfamily > MATE family > metabolite transporter (EDS5) (1); Solute transport > carrier-mediated transport > MOP superfamily > MATE family > metal-citrate complex transporter (FRD) (3)
